RNA degradation - Glarea lozoyensis
KEGG pathway glz03018
Organism: Glarea lozoyensis (Eukaryotes > Fungi > Ascomycetes > Leotiomycetes)
The steps and any description are KEGG's general ones. This genome's genes are matched to them by orthology.
Class: Genetic Information Processing > Folding, sorting and degradation

## Interactions and regulation (reference wiring, genes placed by orthology)
- GLAREA_01491 [PAN2] binds GLAREA_02331 [PAN3].
- GLAREA_10299 [PABPC] activates GLAREA_02331 [PAN3] by binding.
- GLAREA_10299 [PABPC] activates GLAREA_11129 [CNOT7_8].

## Genes
- GLAREA_10948: mRNA decapping enzyme DcpS N-terminal [K12584; EC 3.6.1.59]
- GLAREA_06225: hypothetical protein [K07573]
- GLAREA_07194: Nucleic acid-binding protein [K03679]
- GLAREA_12114: hypothetical protein [K03681]
- GLAREA_02358: Ribosomal protein S5 2-like protein [K12586]
- GLAREA_10657: Ribosomal protein S5 2-like protein [K12587]
- GLAREA_03238: Ribosomal protein S5 2-like protein [K12589]
- GLAREA_08628: Ribosomal protein S5 2-like protein [K11600]
- GLAREA_01836: Ribosomal protein S5 2-like protein [K12590]
- GLAREA_07815: Ribosomal protein S5 2-like protein [K03678]
- GLAREA_08823: PIN [K12585; EC 3.1.13.-]
- GLAREA_01959: Ribonuclease H-like protein [K12591; EC 3.1.13.-]
- GLAREA_08148: hypothetical protein [K12592]
- GLAREA_12401: Nucleotidyltransferase [K03514; EC 2.7.7.19]
- GLAREA_03406: Retrovirus zinc finger-like protein [K12597]
- GLAREA_09020: P-loop containing nucleoside triphosphate hydrolase [K12598; EC 5.6.2.6]
- GLAREA_11088: P-loop containing nucleoside triphosphate hydrolase [K12599; EC 5.6.2.6]
- GLAREA_10127: TPR-like protein [K12600]
- GLAREA_05290: WD40 repeat-like protein [K12601]
- GLAREA_07913: DNase I-like protein [K12603; EC 3.1.13.4]
- GLAREA_00109: hypothetical protein [K12604]
- GLAREA_06099: hypothetical protein [K12605]
- GLAREA_09683: hypothetical protein [K12580]
- GLAREA_02568: RING/U-box [K10643; EC 2.3.2.27]
- GLAREA_11129: Ribonuclease H-like protein [K12581]
- GLAREA_00126: ARM repeat-containing protein [K12606]
- GLAREA_10269: P-loop containing nucleoside triphosphate hydrolase [K12608]
- GLAREA_04835: PH [K12609]
- GLAREA_09923: Ribonuclease H-like protein [K01148; EC 3.1.13.4]
- GLAREA_10299: RNA-binding, RBD [K13126]
- GLAREA_01491: Ribonuclease H-like protein [K12571; EC 3.1.13.4]
- GLAREA_02331: Protein kinase-like (PK-like) [K12572]
- GLAREA_06740: Dcp2 [K12613; EC 3.6.1.62]
- GLAREA_01957: P-loop containing nucleoside triphosphate hydrolase [K12614; EC 5.6.2.7]
- GLAREA_06034: YjeF N-terminal [K12615]
- GLAREA_07634: hypothetical protein [K12617]
- GLAREA_06783: hypothetical protein [K12618; EC 3.1.13.-]
- GLAREA_01662: hypothetical protein [K12619; EC 3.1.13.-]
- GLAREA_03233: Sm-like ribonucleoprotein [K12620]
- GLAREA_08764: Sm-like ribonucleoprotein [K12621]
- GLAREA_06568: Sm-like ribonucleoprotein [K12622]
- GLAREA_06890: Sm-like ribonucleoprotein [K12623]
- GLAREA_07472: Sm-like ribonucleoprotein [K12624]
- GLAREA_00445: Sm-like ribonucleoprotein [K12625]
- GLAREA_02332: Sm-like ribonucleoprotein [K12626]
- GLAREA_06774: Sm-like ribonucleoprotein [K12627]
- GLAREA_02048: Enolase C-terminal [K01689; EC 4.2.1.11]
- GLAREA_02833: Phosphofructokinase [K00850; EC 2.7.1.11]
- GLAREA_01988: Actin-like ATPase [K04043]
- GLAREA_05582: GroEL apical [K04077; EC 5.6.1.7]
